Organism: Glycine max
Source: MapMan bin assignment (MapMan store resource 533)

Genes assigned to this bin (2):
- LOC100305563 (ADP-ribosylation factor-like protein)
- LOC100805880 (ADP-ribosylation factor-like protein 2)

MapMan bin: Cytoskeleton organisation > actin and tubulin folding > post-CCT Tubulin folding pathway > tubulin folding cofactor (ARL2)
Identifier: 20.3.3.2
Parent bin: Cytoskeleton organisation > actin and tubulin folding > post-CCT Tubulin folding pathway
